Robo3
Organism: Rattus norvegicus (translated from human by orthology)
Identifier: A0A8I6AJI9

Regulation collected from pathway and interaction resources:
- A0A8I6AS19 acts on Robo3 [CellPhoneDB, DIP, HINT, connectomeDB2020; PMID 26586761, 32198364]
- Ncam1 activates Robo3 [Fantom5, HPMR, Ramilowski2015, Wang, connectomeDB2020, iTALK; PMID 16226035]
- Prkca acts on Robo3 [PhosphoSite, iPTMnet; PMID 25882844]
- A6JHG7 induces transcription of Robo3 [ExTRI, NTNU.Curated; PMID 12200151]